Pathway: Ascorbate and aldarate metabolism - Microcella alkaliphila
KEGG pathway malk00053
Organism: Microcella alkaliphila (Prokaryotes > Bacteria > Actinomycetota > Microcella)
The steps and any description are KEGG's general ones. This genome's genes are matched to them by orthology.
Class: Metabolism > Carbohydrate metabolism

[Reactions]
UDP-glucose => UDP-glucuronate. UDP-glucose + H2O + 2 NAD+ <=> UDP-glucuronate + 2 NADH + 2 H+ (R00286, EC 1.1.1.22). Catalysed by UDPglucose 6-dehydrogenase: MalAC0309_2313.
Ascorbate => L-Ascorbate 6-phosphate. Protein N(pi)-phospho-L-histidine + Ascorbate <=> Protein histidine + L-Ascorbate 6-phosphate (R07671, EC 2.7.1.194). Catalysed by ascorbate PTS system EIIA or EIIAB component: MalAC0309_2334; ascorbate PTS system EIIB component: MalAC0309_2333.
L-Ribulose 5-phosphate <=> D-Xylulose 5-phosphate (R05850, EC 5.1.3.4). Catalysed by L-ribulose-5-phosphate 4-epimerase: MalAC0309_2533.
L-Galactose => L-Galactono-1,4-lactone. L-Galactose + NAD+ <=> L-Galactono-1,4-lactone + NADH + H+ (R07675, EC 1.1.1.122). Catalysed by D-threo-aldose 1-dehydrogenase: MalAC0309_2486.
D-Glucuronolactone <=> D-Glucarate. D-Glucuronolactone + NAD+ + 2 H2O <=> D-Glucarate + NADH + H+ (R02957, EC 1.2.1.3). Catalysed by aldehyde dehydrogenase (NAD+): MalAC0309_1714.
2,5-Dioxopentanoate <=> 2-Oxoglutarate. 2,5-Dioxopentanoate + NADP+ + H2O <=> 2-Oxoglutarate + NADPH + H+ (R00264, EC 1.2.1.3). Catalysed by aldehyde dehydrogenase (NAD+): MalAC0309_1714.
